Organism: Fragaria vesca
Source: MapMan bin assignment (PLAZA 5.0)

Genes assigned to this bin (3):
- FvH4_2g39560
- FvH4_1g00970
- FvH4_5g23610

MapMan bin: Chromatin organisation > DNA methylation > RNA-independent DNA methylation > DNA chromomethylase (CMT)
Identifier: 12.5.2.4
Parent bin: Chromatin organisation > DNA methylation > RNA-independent DNA methylation
